Sterols are 12-hydroxylated by CYP8B1

Organism: Sus scrofa
Source: Reactome R-SSC-211994; GO: sterol metabolic process (GO:0016125)

Inferred computationally, by protein orthology, from the curated human pathway; names of forms and residue numbers follow that pathway's proteins.

PMID: 10051404

Part of: Endogenous sterols

Steps (the source gives no order):

Reaction 1: CYP8B1 12-hydroxylates 4CHOL7aOLONE
Inputs: O2 [cytosol] + H+ [cytosol] + NADPH [cytosol] + 4CHOL7aOLONE [endoplasmic reticulum membrane]
Outputs: H2O [cytosol] + 4CHOL7a,12aDONE [endoplasmic reticulum membrane] + NADP+ [cytosol]
Enzyme or catalyst: CYP8B1 [endoplasmic reticulum membrane], sterol 12-alpha-hydroxylase activity (EC 1.14.14.139)
Where:
  4CHOL7aOLONE = 7alpha-hydroxycholest-4-en-3-one
  4CHOL7a,12aDONE = 7alpha,12alpha-dihydroxycholest-4-en-3-one
PMID: 1400444, 10051404
Follows, from another pathway: 7alpha-hydroxycholesterol is oxidized and isomerized to 4-cholesten-7alpha-ol-3-one (in Synthesis of bile acids and bile salts via 7alpha-hydroxycholesterol)
Leads on, in another pathway, to: 4-cholesten-7alpha, 12alpha-diol-3-one is reduced to 5beta-cholesten-7alpha, 12alpha-diol-3-one (in Synthesis of bile acids and bile salts via 7alpha-hydroxycholesterol)

Reaction 2: CYP8B1 12-hydroxylates 4CHOL7a,27DONE
Inputs: O2 [cytosol] + 4CHOL7a,27DONE [endoplasmic reticulum membrane] + H+ [cytosol] + NADPH [cytosol]
Outputs: H2O [cytosol] + 4CHOL7a,12a,27TONE [endoplasmic reticulum membrane] + NADP+ [cytosol]
Enzyme or catalyst: CYP8B1 [endoplasmic reticulum membrane], sterol 12-alpha-hydroxylase activity (EC 1.14.14.139)
Where:
  4CHOL7a,27DONE = 7alpha,26-dihydroxycholest-4-en-3-one
  4CHOL7a,12a,27TONE = 7alpha,12alpha,26-trihydroxycholest-4-en-3-one
PMID: 1400444, 10051404
Follows, from another pathway: Cholest-5-ene-3beta,7alpha,27-triol + NAD+ => 4-cholesten-7alpha,27-diol-3-one +NADH + H+ (in Synthesis of bile acids and bile salts via 27-hydroxycholesterol)
Leads on, in another pathway, to: 4-cholesten-7alpha,12alpha,27-triol-3-one is reduced to 5beta-cholestan-7alpha,12alpha,27-triol-3-one (in Synthesis of bile acids and bile salts via 27-hydroxycholesterol)

Reaction 3: CYP8B1 12-hydroxylates 4CHOL7a,24(S)DIOL
Inputs: O2 [cytosol] + H+ [cytosol] + NADPH [cytosol] + 4CHOL7a,24(S)DONE [endoplasmic reticulum membrane]
Outputs: 4CHOL7a,12a,24(S)TONE [endoplasmic reticulum membrane] + H2O [cytosol] + NADP+ [cytosol]
Enzyme or catalyst: CYP8B1 [endoplasmic reticulum membrane], sterol 12-alpha-hydroxylase activity (EC 1.14.14.139)
Where:
  4CHOL7a,24(S)DONE = (24S)-7alpha,24-dihydroxycholest-4-en-3-one
  4CHOL7a,12a,24(S)TONE = (24S)-7alpha,12alpha,24-trihydroxycholest-4-en-3-one
PMID: 1400444, 10051404
Follows, from another pathway: Cholest-5-ene-3beta,7alpha,24(S)-triol + NAD+ => 4-cholesten-7alpha,24(S)-diol-3-one + NADH + H+ (in Synthesis of bile acids and bile salts via 24-hydroxycholesterol)
Leads on, in another pathway, to: 4-cholesten-7alpha,12alpha,24(S)-triol-3-one is reduced to 5beta-cholestan-7alpha,12alpha,24(S)-triol-3-one (in Synthesis of bile acids and bile salts via 24-hydroxycholesterol)

Genes (1): CYP8B1